Organism: Flavobacterium urumqiense. Proteins placed by automatic annotation (unreviewed entries).

Member: UDP-glucose 4-epimerase (EC 5.1.3.2). Genes: SAMN04488130_102108 (A0A1H5U7B5)
  UDP-alpha-D-glucose = UDP-alpha-D-galactose [RHEA:22168]

Pathway: galactose metabolism (carbohydrate metabolism) in Flavobacterium urumqiense.
